Glucosinolate biosynthesis in Mycobacterium sherrisii
Subsystem of 243061.5 (emmamglass/ProbioticsAndWomensHealth), a genome-scale metabolic model of Mycobacterium sherrisii. It holds 6 reactions and 2 genes.
The model file names no subsystems; reactions are grouped by the subsystem or pathway that their identifiers have in BiGG, VMH, KEGG or MetaCyc, so a group may be only a fragment of its pathway.
Gene identifiers with a prefix, such as mfj:MFLOJ_52670, appear to be sequence matches in KEGG and can belong to other species.

1. 2-(2'-methylthio)ethylmalate hydroxymutase, EC 5.4.4.-
   2-(2'-Methylthio)ethylmalate <=> 3-(2'-Methylthio)ethylmalate  (cytosol)
   Genes: mfj:MFLOJ_52670 or mmal:CKJ54_17320

2. 2-(3'-methylthio)heptylmalate hydroxymutase, EC 5.4.4.-
   2-(7'-Methylthio)heptylmalate <=> 3-(7'-Methylthio)heptylmalate  (cytosol)
   Genes: mfj:MFLOJ_52670 or mmal:CKJ54_17320

3. 2-(3'-methylthio)butylmalate hydroxymutase, EC 5.4.4.-
   2-(4'-Methylthio)butylmalate <=> 3-(4'-Methylthio)butylmalate  (cytosol)
   Genes: mfj:MFLOJ_52670 or mmal:CKJ54_17320

4. 2-(3'-methylthio)pentylmalate hydroxymutase, EC 5.4.4.-
   2-(5'-Methylthio)pentylmalate <=> 3-(5'-Methylthio)pentylmalate  (cytosol)
   Genes: mfj:MFLOJ_52670 or mmal:CKJ54_17320

5. 2-(3'-methylthio)hexylmalate hydroxymutase, EC 5.4.4.-
   2-(6'-Methylthio)hexylmalate <=> 3-(6'-Methylthio)hexylmalate  (cytosol)
   Genes: mfj:MFLOJ_52670 or mmal:CKJ54_17320

6. 2-(3'-methylthio)propylmalate hydroxymutase, EC 5.4.4.-
   2-(3'-Methylthio)propylmalate <=> 3-(3'-Methylthio)propylmalate  (cytosol)
   Genes: mfj:MFLOJ_52670 or mmal:CKJ54_17320

Genes: mfj:MFLOJ_52670, mmal:CKJ54_17320